Organism: Allosphingosinicella indica. Proteins placed by automatic annotation (unreviewed entries).

Sub-pathway: malonyl-CoA from acetyl-CoA
Step 1 of 1: biotin carboxylase (EC 6.3.4.14). Genes: SAMN06295910_2253 (A0A1X7GTD9)
  N(6)-biotinyl-L-lysyl-[protein] + hydrogencarbonate + ATP = N(6)-carboxybiotinyl-L-lysyl-[protein] + ADP + phosphate + H(+) [RHEA:13501]
Step 1 of 1: acetyl-CoA carboxytransferase (EC 2.1.3.15). Genes: accA (SAMN06295910_2127, A0A1X7GSF2), accD (SAMN06295910_2521, A0A1X7GZ21)
  N(6)-carboxybiotinyl-L-lysyl-[protein] + acetyl-CoA = N(6)-biotinyl-L-lysyl-[protein] + malonyl-CoA [RHEA:54728]

Pathway: malonyl-CoA biosynthesis (lipid metabolism) in Allosphingosinicella indica.
